# Valine, leucine and isoleucine degradation - Flavobacterium sediminis
KEGG pathway fse00280
Organism: Flavobacterium sediminis (Prokaryotes > Bacteria > Bacteroidota > Flavobacterium)
The steps and any description are KEGG's general ones. This genome's genes are matched to them by orthology.
Only part of this genome's gene assignments is listed here.
Class: Metabolism > Amino acid metabolism

Propanoyl-CoA metabolism, propanoyl-CoA => succinyl-CoA (module M00741, partly present):
Step 1: Propanoyl-CoA => (S)-Methylmalonyl-CoA. ATP + Propanoyl-CoA + HCO3- <=> ADP + Orthophosphate + (S)-Methylmalonyl-CoA (R01859, EC 6.4.1.3). Catalysed by propionyl-CoA carboxylase beta subunit: DI487_11655.
Step 2: (S)-Methylmalonyl-CoA <=> (R)-Methylmalonyl-CoA. (R)-Methylmalonyl-CoA <=> (S)-Methylmalonyl-CoA (R02765, EC 5.1.99.1). Catalysed by methylmalonyl-CoA/ethylmalonyl-CoA epimerase: mce (DI487_04925).
Step 3: (R)-Methylmalonyl-CoA <=> Succinyl-CoA (R00833, EC 5.4.99.2). Catalysed by methylmalonyl-CoA mutase: DI487_11075, DI487_11080.

Further reactions:
  L-Leucine <=> 4-Methyl-2-oxopentanoate. L-Leucine + 2-Oxoglutarate <=> 4-Methyl-2-oxopentanoate + L-Glutamate (R01090, EC 2.6.1.42). Catalysed by branched-chain amino acid aminotransferase: DI487_00315, DI487_02680, DI487_10565.
  4-Methyl-2-oxopentanoate + Thiamin diphosphate => 3-Methyl-1-hydroxybutyl-ThPP. 4-Methyl-2-oxopentanoate + Thiamin diphosphate <=> 3-Methyl-1-hydroxybutyl-ThPP + CO2 (R07601, EC 1.2.4.4). Catalysed by 2-oxoisovalerate dehydrogenase E1 component: DI487_14665.
  3-Methyl-1-hydroxybutyl-ThPP + Enzyme N6-(lipoyl)lysine <=> [Dihydrolipoyllysine-residue (2-methylpropanoyl)transferase] S-(3-methylbutanoyl)dihydrolipoyllysine + Thiamin diphosphate (R07602, EC 1.2.4.4). Catalysed by 2-oxoisovalerate dehydrogenase E1 component: DI487_14665.
  Enzyme N6-(dihydrolipoyl)lysine => Enzyme N6-(lipoyl)lysine. Enzyme N6-(dihydrolipoyl)lysine + NAD+ <=> Enzyme N6-(lipoyl)lysine + NADH + H+ (R07618, EC 1.8.1.4). Catalysed by dihydrolipoyl dehydrogenase: lpdA (DI487_15385).
  3-Methylcrotonyl-CoA => 3-Methylglutaconyl-CoA. ATP + 3-Methylcrotonyl-CoA + HCO3- <=> ADP + Orthophosphate + 3-Methylglutaconyl-CoA (R04138, EC 6.4.1.4). Catalysed by 3-methylcrotonyl-CoA carboxylase beta subunit: DI487_14245.
  (S)-3-Hydroxy-3-methylglutaryl-CoA => Acetoacetate. (S)-3-Hydroxy-3-methylglutaryl-CoA <=> Acetyl-CoA + Acetoacetate (R01360, EC 4.1.3.4). Catalysed by hydroxymethylglutaryl-CoA lyase: DI487_13590.
  L-Leucine <=> 4-Methyl-2-oxopentanoate. L-Leucine + H2O + NAD+ <=> 4-Methyl-2-oxopentanoate + Ammonia + NADH + H+ (R01088, EC 1.4.1.9). Catalysed by leucine dehydrogenase: DI487_13550.
  3-Methyl-2-oxobutanoic acid + Thiamin diphosphate => 2-Methyl-1-hydroxypropyl-ThPP. 3-Methyl-2-oxobutanoic acid + Thiamin diphosphate <=> 2-Methyl-1-hydroxypropyl-ThPP + CO2 (R07599, EC 1.2.4.4). Catalysed by 2-oxoisovalerate dehydrogenase E1 component: DI487_14665.
  2-Methyl-1-hydroxypropyl-ThPP + Enzyme N6-(lipoyl)lysine <=> [Dihydrolipoyllysine-residue (2-methylpropanoyl)transferase] S-(2-methylpropanoyl)dihydrolipoyllysine + Thiamin diphosphate (R07600, EC 1.2.4.4). Catalysed by 2-oxoisovalerate dehydrogenase E1 component: DI487_14665.
  (S)-3-Methyl-2-oxopentanoic acid + Thiamin diphosphate => 2-Methyl-1-hydroxybutyl-ThPP. (S)-3-Methyl-2-oxopentanoic acid + Thiamin diphosphate <=> 2-Methyl-1-hydroxybutyl-ThPP + CO2 (R07603, EC 1.2.4.4). Catalysed by 2-oxoisovalerate dehydrogenase E1 component: DI487_14665.
  Enzyme N6-(lipoyl)lysine + 2-Methyl-1-hydroxybutyl-ThPP => [Dihydrolipoyllysine-residue (2-methylpropanoyl)transferase] S-(2-methylbutanoyl)dihydrolipoyllysine + Thiamin diphosphate. 2-Methyl-1-hydroxybutyl-ThPP + Enzyme N6-(lipoyl)lysine <=> [Dihydrolipoyllysine-residue (2-methylpropanoyl)transferase] S-(2-methylbutanoyl)dihydrolipoyllysine + Thiamin diphosphate (R07604, EC 1.2.4.4). Catalysed by 2-oxoisovalerate dehydrogenase E1 component: DI487_14665.
  2-Methylacetoacetyl-CoA => Propanoyl-CoA + Acetyl-CoA. Propanoyl-CoA + Acetyl-CoA <=> CoA + 2-Methylacetoacetyl-CoA (R00927, EC 2.3.1.16). Catalysed by acetyl-CoA acyltransferase: DI487_00250.
  Acetyl-CoA <=> Acetoacetyl-CoA. 2 Acetyl-CoA <=> CoA + Acetoacetyl-CoA (R00238, EC 2.3.1.16, 2.3.1.9). Catalysed by acetyl-CoA C-acetyltransferase: DI487_14305; acetyl-CoA acyltransferase: DI487_00250.
  Acetyl-CoA + Acetoacetyl-CoA => (S)-3-Hydroxy-3-methylglutaryl-CoA. (S)-3-Hydroxy-3-methylglutaryl-CoA + CoA <=> Acetyl-CoA + H2O + Acetoacetyl-CoA (R01978, EC 2.3.3.10). Catalysed by hydroxymethylglutaryl-CoA synthase: DI487_00525.
  Acetoacetate <=> Acetoacetyl-CoA. Succinyl-CoA + Acetoacetate <=> Succinate + Acetoacetyl-CoA (R00410, EC 2.8.3.5). Catalysed by 3-oxoacid CoA-transferase: DI487_06935; 3-oxoacid CoA-transferase subunit A: DI487_07370.
  L-Valine <=> 3-Methyl-2-oxobutanoic acid. L-Valine + 2-Oxoglutarate <=> 3-Methyl-2-oxobutanoic acid + L-Glutamate (R01214, EC 2.6.1.42). Catalysed by branched-chain amino acid aminotransferase: DI487_00315, DI487_02680, DI487_10565.
  L-Valine <=> 3-Methyl-2-oxobutanoic acid. L-Valine + H2O + NAD+ <=> 3-Methyl-2-oxobutanoic acid + Ammonia + NADH + H+ (R01434, EC 1.4.1.9). Catalysed by leucine dehydrogenase: DI487_13550.
  L-Isoleucine <=> (S)-3-Methyl-2-oxopentanoic acid. L-Isoleucine + 2-Oxoglutarate <=> (S)-3-Methyl-2-oxopentanoic acid + L-Glutamate (R02199, EC 2.6.1.42). Catalysed by branched-chain amino acid aminotransferase: DI487_00315, DI487_02680, DI487_10565.
